Organism: Streptomyces auratus AGR0001. Proteins placed by automatic annotation (unreviewed entries).

Sub-pathway: glycine from L-serine
Step 1 of 1: glycine hydroxymethyltransferase (EC 2.1.2.1). Genes: glyA (SU9_033340, J1REC7), glyA (SU9_023980, J1RSW5), glyA (SU9_024515, J2A0R0), glyA (SU9_021045, A0A8B1NHZ5)
  (6R)-5,10-methylene-5,6,7,8-tetrahydrofolate + glycine + H2O = (6S)-5,6,7,8-tetrahydrofolate + L-serine [RHEA:15481]

Pathway: glycine biosynthesis (amino-acid biosynthesis) in Streptomyces auratus AGR0001.
